# Ribosome - Pseudomonas asgharzadehiana
KEGG pathway pasg03010
Organism: Pseudomonas asgharzadehiana (Prokaryotes > Bacteria > other Gammaproteobacteria > Pseudomonas)
Genes are placed on KEGG's reference pathway by orthology. The organism may not use every step.
Class: Genetic Information Processing > Translation

[Genes]
rpsA (KSS96_08755): 30S ribosomal protein S1 [K02945]
rpsB (KSS96_07160): 30S ribosomal protein S2 [K02967]
rpsC (KSS96_25755): 30S ribosomal protein S3 [K02982]
rpsD (KSS96_25665): 30S ribosomal protein S4 [K02986]
rpsE (KSS96_25700): 30S ribosomal protein S5 [K02988]
rpsF (KSS96_03610): 30S ribosomal protein S6 [K02990]
rpsG (KSS96_25805): 30S ribosomal protein S7 [K02992]
rpsH (KSS96_25715): 30S ribosomal protein S8 [K02994]
rpsI (KSS96_05025): 30S ribosomal protein S9 [K02996]
rpsJ (KSS96_25790): 30S ribosomal protein S10 [K02946]
rpsK (KSS96_25670): 30S ribosomal protein S11 [K02948]
rpsL (KSS96_25810): 30S ribosomal protein S12 [K02950]
rpsM (KSS96_25675): 30S ribosomal protein S13 [K02952]
rpsN (KSS96_25720): 30S ribosomal protein S14 [K02954]
rpsO (KSS96_24335): 30S ribosomal protein S15 [K02956]
rpsP (KSS96_23295): 30S ribosomal protein S16 [K02959]
rpsQ (KSS96_25740): 30S ribosomal protein S17 [K02961]
rpsR (KSS96_03615): 30S ribosomal protein S18 [K02963]
rpsS (KSS96_25765): 30S ribosomal protein S19 [K02965]
rpsT (KSS96_04630): 30S ribosomal protein S20 [K02968]
rpsU (KSS96_26145): 30S ribosomal protein S21 [K02970]
rplA (KSS96_25835): 50S ribosomal protein L1 [K02863]
rplB (KSS96_25770): 50S ribosomal protein L2 [K02886]
rplC (KSS96_25785): 50S ribosomal protein L3 [K02906]
rplD (KSS96_25780): 50S ribosomal protein L4 [K02926]
rplE (KSS96_25725): 50S ribosomal protein L5 [K02931]
rplF (KSS96_25710): 50S ribosomal protein L6 [K02933]
rplL (KSS96_25825): 50S ribosomal protein L7/L12 [K02935]
rplI (KSS96_03625): 50S ribosomal protein L9 [K02939]
rplJ (KSS96_25830): 50S ribosomal protein L10 [K02864]
rplK (KSS96_25840): 50S ribosomal protein L11 [K02867]
rplM (KSS96_05020): 50S ribosomal protein L13 [K02871]
rplN (KSS96_25735): 50S ribosomal protein L14 [K02874]
rplO (KSS96_25690): 50S ribosomal protein L15 [K02876]
rplP (KSS96_25750): 50S ribosomal protein L16 [K02878]
rplQ (KSS96_25655): 50S ribosomal protein L17 [K02879]
rplR (KSS96_25705): 50S ribosomal protein L18 [K02881]
rplS (KSS96_23280): 50S ribosomal protein L19 [K02884]
rplT (KSS96_19060): 50S ribosomal protein L20 [K02887]
rplU (KSS96_23930): 50S ribosomal protein L21 [K02888]
rplV (KSS96_25760): 50S ribosomal protein L22 [K02890]
rplW (KSS96_25775): 50S ribosomal protein L23 [K02892]
rplX (KSS96_25730): 50S ribosomal protein L24 [K02895]
KSS96_04455: 50S ribosomal protein L25/general stress protein Ctc [K02897]
rpmA (KSS96_23925): 50S ribosomal protein L27 [K02899]
rpmB (KSS96_00095): 50S ribosomal protein L28 [K02902]
rpmC (KSS96_25745): 50S ribosomal protein L29 [K02904]
rpmD (KSS96_25695): 50S ribosomal protein L30 [K02907]
rpmE (KSS96_02970): 50S ribosomal protein L31 [K02909]
rpmF (KSS96_21790): 50S ribosomal protein L32 [K02911]
rpmG (KSS96_00090): 50S ribosomal protein L33 [K02913]
rpmH (KSS96_00885): 50S ribosomal protein L34 [K02914]
rpmI (KSS96_19065): 50S ribosomal protein L35 [K02916]
rpmJ (KSS96_25680): 50S ribosomal protein L36 [K02919]
KSS96_23670: 16S ribosomal RNA [K01977]
KSS96_04180: 16S ribosomal RNA [K01977]
KSS96_01440: 16S ribosomal RNA [K01977]
KSS96_10070: 16S ribosomal RNA [K01977]
KSS96_24160: 16S ribosomal RNA [K01977]
KSS96_25910: 16S ribosomal RNA [K01977]
KSS96_01445: 23S ribosomal RNA [K01980]
KSS96_04195: 23S ribosomal RNA [K01980]
KSS96_10085: 23S ribosomal RNA [K01980]
KSS96_23655: 23S ribosomal RNA [K01980]
KSS96_24145: 23S ribosomal RNA [K01980]
KSS96_25895: 23S ribosomal RNA [K01980]
rrf (KSS96_01450): 5S ribosomal RNA [K01985]
rrf (KSS96_04200): 5S ribosomal RNA [K01985]
rrf (KSS96_01455): 5S ribosomal RNA [K01985]
rrf (KSS96_10090): 5S ribosomal RNA [K01985]
rrf (KSS96_24140): 5S ribosomal RNA [K01985]
rrf (KSS96_25890): 5S ribosomal RNA [K01985]
rrf (KSS96_23650): 5S ribosomal RNA [K01985]
